Riboflavin biosynthesis in Mycena sanguinolenta

Class: Cofactor biosynthesis. Proteins placed by automatic annotation (unreviewed entries).

Sub-pathway: 2-hydroxy-3-oxobutyl phosphate from D-ribulose 5-phosphate
Step 1 of 1: 3,4-dihydroxy-2-butanone-4-phosphate synthase (EC 4.1.99.12). Genes: MSAN_00696900 (A0A8H6Z4Y0)
  D-ribulose 5-phosphate = (2S)-2-hydroxy-3-oxobutyl phosphate + formate + H(+) [RHEA:18457]

Sub-pathway: riboflavin from 2-hydroxy-3-oxobutyl phosphate and 5-amino-6-(D-ribitylamino)uracil
Step 1 of 2: 6,7-dimethyl-8-ribityllumazine synthase (EC 2.5.1.78). Genes: MSAN_01050800 (A0A8H7D9R8)
  (2S)-2-hydroxy-3-oxobutyl phosphate + 5-amino-6-(D-ribitylamino)uracil = 6,7-dimethyl-8-(1-D-ribityl)lumazine + phosphate + 2 H2O + H(+) [RHEA:26152]
